L-proline biosynthesis in Corynebacterium flavescens

Class: Amino-acid biosynthesis. Proteins placed by automatic annotation (unreviewed entries).

Sub-pathway: L-glutamate 5-semialdehyde from L-glutamate
Step 1 of 2: glutamate 5-kinase (EC 2.7.2.11). Genes: proB (CFLV_09245, A0A1L7CND5)
  L-glutamate + ATP = L-glutamyl 5-phosphate + ADP [RHEA:14877]
Step 2 of 2: glutamate-5-semialdehyde dehydrogenase (EC 1.2.1.41). Genes: proA (CFLV_09215, A0A1L7CNE8)
  L-glutamate 5-semialdehyde + phosphate + NADP(+) = L-glutamyl 5-phosphate + NADPH + H(+) [RHEA:19541]

Sub-pathway: L-proline from L-glutamate 5-semialdehyde
Step 1 of 1: pyrroline-5-carboxylate reductase (EC 1.5.1.2). Genes: proC (CFLV_01750, A0A1L7CJK7)
  L-proline + NADP(+) = (S)-1-pyrroline-5-carboxylate + NADPH + 2 H(+) [RHEA:14109]
  L-proline + NAD(+) = (S)-1-pyrroline-5-carboxylate + NADH + 2 H(+) [RHEA:14105]
